# Photosynthesis > photophosphorylation > chlororespiration > NADH dehydrogenase-like (NDH) complex > subcomplex A > component *(NdhM)

Organism: Solanum tuberosum
Source: MapMan bin assignment (Mercator4 v7, UniTato)

Genes assigned to this bin (1):
- Soltu.DM.04G024470

Identifier: 1.1.8.1.2.6
Parent bin: Photosynthesis > photophosphorylation > chlororespiration > NADH dehydrogenase-like (NDH) complex > subcomplex A
